Organism: Aspergillus vadensis CBS 113365. Proteins placed by automatic annotation (unreviewed entries).

Sub-pathway: xanthine from guanine
Step 1 of 1: guanine deaminase (EC 3.5.4.3). Genes: BO88DRAFT_407441 (A0A319AZE3)
  guanine + H2O + H(+) = xanthine + NH4(+) [RHEA:14665]

Pathway: guanine degradation (purine metabolism) in Aspergillus vadensis CBS 113365.
